16S rRNA modification in Empedobacter falsenii 1681-1

Genome GCF_013488205.1 (Bacteroidota); 10 of 16 orthologous groups present.

- RsmA, 16S rRNA A1518 and A1519 N6-dimethyltransferase RsmA/KsgA/DIM1 (COG0030; EC 2.1.1.182): FH779_RS04210 (WP_180906179.1, 255 aa)
- RsmB, 16S rRNA C967 or C1407 C5-methylase, RsmB/RsmF family (COG0144; EC 2.1.1.176): FH779_RS03100 (WP_180906008.1, 401 aa)
- RsmD, 16S rRNA G966 N2-methylase RsmD (COG0742; EC 2.1.1.171): FH779_RS14345 (WP_180905192.1, 180 aa)
- RsmE, 16S rRNA U1498 N3-methylase RsmE (COG1385; EC 2.1.1.193): FH779_RS06000 (WP_180906373.1, 235 aa)
- RsmG, 16S rRNA G527 N7-methylase RsmG (COG0357; EC 2.1.1.170): FH779_RS14490 (WP_180906869.1, 208 aa)
- RmsH, 16S rRNA C1402 N4-methylase RsmH (COG0275; EC 2.1.1.199): FH779_RS14070 (WP_180905156.1, 301 aa)
- RsmI, 16S rRNA C1402 (ribose-2'-O) methylase RsmI (COG0313; EC 2.1.1.198): FH779_RS00810 (WP_180905714.1, 224 aa), FH779_RS04980 (WP_180906284.1, 235 aa)
- RimM, 16S rRNA maturation factor RimM (COG0806): FH779_RS15460 (WP_125349534.1, 174 aa)
- RsuA, 16S rRNA U516 or 23S rRNA U2605 pseudouridylate synthase RsuA (COG1187; EC 5.4.99.19): FH779_RS00285 (WP_180905641.1, 304 aa), FH779_RS00300 (WP_180905644.1, 314 aa)
- YbeY, 16S rRNA maturation RNase YbeY (COG0319): FH779_RS17030 (WP_038336219.1, 141 aa)
Not found in this genome: RsmC (COG2813), IMP4 (COG2136), Nop10 (COG2260), Tsr3 (COG2042), GAR1 (COG3277), RlmE (COG0293)
